Fatty acid activation in Desulfacinum infernum DSM 9756
Subsystem of EMBL GEMs Desulfacinum infernum DSM 9756, a genome-scale metabolic model of Desulfacinum infernum DSM 9756. It holds 3 reactions and 4 genes.
The model file names no subsystems; reactions are grouped by the subsystem or pathway that their identifiers have in BiGG, VMH, KEGG or MetaCyc, so a group may be only a fragment of its pathway.

1. Fatty acid  CoA ligase  hexadecanoate (FACOAL160), EC 6.2.1.3
   ATP + CoA + Hexadecanoate (n-C16:0) => AMP + Palmitoyl-CoA (n-C16:0CoA) + Diphosphate  (cytosol)
   Genes: WP_073038301.1 or WP_073038813.1 or WP_073038819.1 or WP_073039840.1

2. Fatty acid  CoA ligase  hexadecenoate (FACOAL161)
   ATP + CoA + Hexadecenoate (n-C16:1) => AMP + Hexadecenoyl-CoA (n-C16:1CoA) + Diphosphate  (cytosol)
   Genes: WP_073038813.1 or WP_073038819.1 or WP_073039840.1

3. Fatty acid  CoA ligase  octadecenoate (FACOAL181)
   ATP + CoA + Octadecenoate (n-C18:1) => AMP + Octadecenoyl-CoA (n-C18:1CoA) + Diphosphate  (cytosol)
   Genes: WP_073038813.1 or WP_073038819.1 or WP_073039840.1

Genes: WP_073038301.1, WP_073038813.1, WP_073038819.1, WP_073039840.1